A KEGG organism pathway
Organism: Massilia varians (Prokaryotes > Bacteria > Betaproteobacteria > Massilia)
The steps and any description are KEGG's general ones. This genome's genes are matched to them by orthology.

Interactions and regulation (reference wiring, genes placed by orthology)
Sulfate/Thiosulfate is linked to the complex of cysA + cysW + MasN3_41860 [cysU] + sbp (relation type not given).
Orthophosphate is linked to the complex of pstB + pstA + pstC + pstS_1/pstS_2 (relation type not given).
Tungstate is linked to the complex of tupC + MasN3_43560 [tupB] + tupA (relation type not given).
Orthophosphoric monoester is linked to the complex of phnC1 + MasN3_21160 [phnE]/MasN3_21170 [phnE] + MasN3_21190 [phnD] (relation type not given).
Lipopolysaccharide is linked to the complex of rfbA/wzt + wzm (relation type not given).
Alkanesulfonate is linked to the complex of MasN3_36210 [ssuB]/MasN3_42840 [ssuB] + MasN3_36200 [ssuC] + MasN3_36220 [ssuA] (relation type not given).
L-Glutamate/L-Aspartate is linked to gltL (relation type not given).
Sodium cation is linked to natA (relation type not given).
Molybdate is linked to the complex of modC + modB + modA/MasN3_36460 [modA] (relation type not given).
L-Cystine is linked to the complex of MasN3_32380 [tcyB] + MasN3_32390 [tcyA] (relation type not given).
Lipoprotein is linked to the complex of lolD_1/lolD_2 + MasN3_11650 [lolC_E_F]/MasN3_24250 [lolC_E_F]/MasN3_24260 [lolC_E_F] (relation type not given).
Lipopolysaccharide is linked to the complex of MasN3_07520 [lptB] + MasN3_17720 [lptG] + MasN3_17710 [lptF] (relation type not given).
Maltose/Maltodextrin is linked to MasN3_28600 [malK]/MasN3_04420 [msmX] (relation type not given).
Galactose oligosaccharide/Cyclomaltodextrin/Maltodextrin is linked to MasN3_28600 [malK]/MasN3_04420 [msmX] (relation type not given).
L-Valine/L-Leucine/L-Isoleucine is linked to the complex of MasN3_19920 [livF]/MasN3_41950 [livF] + MasN3_19930 [livG]/MasN3_41960 [livG] + MasN3_19900 [livM]/MasN3_41970 [livM] + MasN3_19910 [livH]/MasN3_41980 [livH] + MasN3_05910 [livK] group (MasN3_05910 [livK], MasN3_09310 [livK], MasN3_19940 [livK], MasN3_39530 [livK], MasN3_42550 [livK]) (relation type not given).
Melibiose/Raffinose/Isomaltotriose is linked to MasN3_04420 [msmX] (relation type not given).
Mannitol/D-Sorbitol is linked to MasN3_28600 [malK]/MasN3_04420 [msmX] (relation type not given).
Sucrose/Maltose/alpha,alpha-Trehalose is linked to MasN3_04420 [msmX] (relation type not given).
alpha,alpha-Trehalose/Maltose is linked to MasN3_28600 [malK] (relation type not given).
Cellobiose is linked to MasN3_04420 [msmX] (relation type not given).
alpha-1,5-L-Arabinobiose/alpha-1,5-L-Arabinotriose/alpha-1,5-L-Arabinotetraose is linked to MasN3_04420 [msmX] (relation type not given).
Chitobiose is linked to MasN3_04420 [msmX] (relation type not given).
Phospholipid is linked to the complex of MasN3_01080 [mlaF]/MasN3_49440 [mlaF] + MasN3_01070 [mlaE]/MasN3_49430 [mlaE] + MasN3_01040 [mlaC] + MasN3_01060 [mlaD]/MasN3_49450 [mlaD] + MasN3_01030 [mlaB] (relation type not given).
D-Glucose/D-Mannose is linked to the complex of MasN3_04420 [msmX] + MasN3_04430 [gtsC] + MasN3_04440 [gtsB] + MasN3_04450 [gtsA] (relation type not given).
Adenosine/Inosine/Uridine is linked to the complex of MasN3_13050 [bmpA] + MasN3_13020 [nupC] + MasN3_13040 [nupA] + MasN3_13030 [nupB] (relation type not given).
D-Xylose is linked to the complex of xylG + MasN3_29380 [xylH] + xylF (relation type not given).
AI-2/D-Ribose/D-Xylose is linked to MasN3_34670 [rbsA] (relation type not given).
D-Galactofuranose is linked to the complex of MasN3_29900 [ytfQ] + MasN3_29890 [ytfR] + MasN3_29870 [ytfT]/MasN3_29880 [ytfT] (relation type not given).
D-Rhamnose is linked to the complex of rbsA + MasN3_20590 [rhaQ] + MasN3_20600 [rhaP] + MasN3_20620 [rhaS] (relation type not given).

Genes
sbp (MasN3_32460): sulfate-binding protein [K02048]
cysP (MasN3_18940): sulfate ABC transporter substrate-binding protein [K23163]
MasN3_41860: sulfate ABC transporter permease [K02046]
cysW (MasN3_41850): sulfate ABC transporter permease subunit CysW [K02047]
cysA (MasN3_41840): sulfate/thiosulfate import ATP-binding protein CysA [K02045; EC 7.3.2.3]
tupA (MasN3_36450): tungsten ABC transporter substrate-binding protein [K05772]
MasN3_43560: ABC transporter permease [K05773]
tupC (MasN3_43550): tungstate ABC transporter ATP-binding protein [K06857; EC 7.3.2.6]
MasN3_36220: ABC transporter substrate-binding protein [K15553]
MasN3_36200: ABC transporter permease [K15554]
MasN3_36210: sulfonate ABC transporter ATP-binding lipoprotein [K15555; EC 7.6.2.14]
MasN3_42840: nitrate ABC transporter ATP-binding protein [K15555; EC 7.6.2.14]
modA (MasN3_00710): molybdate-binding periplasmic protein ModA [K02020]
MasN3_36460: ABC transporter substrate-binding protein [K02020]
modB (MasN3_00700): molybdenum transporter ModB [K02018]
modC (MasN3_00690): molybdenum import ATP-binding protein ModC [K02017; EC 7.3.2.5]
MasN3_28600: sugar ABC transporter ATP-binding protein [K10111; EC 7.5.2.-]
MasN3_04420: ABC transporter ATP-binding protein [K10112; EC 7.5.2.-]
MasN3_01040: hypothetical protein [K07323]
MasN3_01060: outer membrane lipid asymmetry maintenance protein MlaD [K02067]
MasN3_49450: mammalian cell entry protein [K02067]
MasN3_01070: ABC transporter permease [K02066]
MasN3_49430: ABC transporter permease [K02066]
MasN3_01030: hypothetical protein [K07122]
MasN3_01080: ABC transporter ATP-binding protein [K02065]
MasN3_49440: ABC transporter ATP-binding protein [K02065]
MasN3_13050: BMP family ABC transporter substrate-binding protein [K07335]
MasN3_13030: ABC transporter permease [K23535]
MasN3_13020: ABC transporter permease [K23536]
MasN3_13040: heme ABC transporter ATP-binding protein [K23537]
MasN3_04450: hypothetical protein [K17315]
MasN3_04440: ABC transporter permease [K17316]
MasN3_04430: sugar ABC transporter permease [K17317]
MasN3_34670: hypothetical protein [K10441; EC 7.5.2.7]
MasN3_29900: LacI family transcriptional regulator [K23508]
MasN3_29870: sugar ABC transporter permease [K23509]
MasN3_29880: sugar ABC transporter permease [K23509]
MasN3_29890: sugar ABC transporter ATP-binding protein [K10820; EC 7.5.2.9]
xylF (MasN3_29400): D-xylose ABC transporter substrate-binding protein [K10543]
MasN3_29380: xylose ABC transporter permease [K10544]
xylG (MasN3_29390): xylose import ATP-binding protein XylG [K10545; EC 7.5.2.10]
MasN3_20620: sugar ABC transporter substrate-binding protein [K10559]
MasN3_20600: ABC transporter permease [K10560]
MasN3_20590: ABC transporter permease [K10561]
rbsA (MasN3_20610): ribose import ATP-binding protein RbsA [K10562; EC 7.5.2.-]
pstS_1 (MasN3_12050): phosphate-binding protein PstS [K02040]
pstS_2 (MasN3_21420): phosphate-binding protein PstS [K02040]
pstC (MasN3_21430): phosphate transport system permease protein [K02037]
pstA (MasN3_21440): phosphate transport system permease protein PstA [K02038]
pstB (MasN3_21450): phosphate import ATP-binding protein PstB [K02036; EC 7.3.2.1]
MasN3_21190: putative selenate ABC transporter substrate-binding protein [K02044]
MasN3_21160: ABC transporter permease [K02042]
MasN3_21170: ABC transporter permease [K02042]
phnC1 (MasN3_21180): phosphonates import ATP-binding protein PhnC 1 [K02041; EC 7.3.2.2]
gltL (MasN3_49110): arginine ABC transporter ATP-binding protein [K10004; EC 7.4.2.1]
MasN3_32390: cystine ABC transporter substrate-binding protein [K02424]
MasN3_32380: cysteine ABC transporter [K10009]
MasN3_05910: branched chain amino acid ABC transporter substrate-binding protein [K01999]
MasN3_09310: branched chain amino acid ABC transporter substrate-binding protein [K01999]
MasN3_19940: ABC transporter substrate-binding protein [K01999]
MasN3_39530: branched chain amino acid ABC transporter substrate-binding protein [K01999]
MasN3_42550: branched chain amino acid ABC transporter substrate-binding protein [K01999]
MasN3_19910: branched-chain amino acid ABC transporter permease [K01997]
MasN3_41980: branched-chain amino acid ABC transporter permease [K01997]
MasN3_19900: branched-chain amino acid ABC transporter permease [K01998]
MasN3_41970: branched-chain amino acid ABC transporter permease [K01998]
MasN3_19930: ABC transporter ATP-binding protein [K01995]
MasN3_41960: ABC transporter ATP-binding protein [K01995]
MasN3_19920: ABC transporter ATP-binding protein [K01996]
MasN3_41950: ABC transporter ATP-binding protein [K01996]
wzm (MasN3_43860): transport permease protein [K09690]
rfbA (MasN3_05250): sugar ABC transporter ATP-binding protein [K09691; EC 7.5.2.14]
wzt (MasN3_43870): ABC transporter [K09691; EC 7.5.2.14]
natA (MasN3_10630): sodium ABC transporter ATP-binding protein [K09697; EC 7.2.2.4]
MasN3_11650: hypothetical protein [K09808]
MasN3_24250: lipoprotein releasing system protein [K09808]
MasN3_24260: lipoprotein releasing system protein [K09808]
lolD_1 (MasN3_11640): lipoprotein-releasing system ATP-binding protein LolD [K09810; EC 7.6.2.-]
lolD_2 (MasN3_24270): lipoprotein-releasing system ATP-binding protein LolD [K09810; EC 7.6.2.-]
MasN3_17710: LPS export ABC transporter permease LptF [K07091]
MasN3_17720: LPS export ABC transporter permease LptG [K11720]
MasN3_07520: ABC transporter ATP-binding protein [K06861; EC 7.5.2.5]
MasN3_12200: cell division protein FtsX [K09811]
MasN3_12210: cell division protein FtsE [K09812]
msbA (MasN3_43660): lipid A export ATP-binding/permease protein MsbA [K11085; EC 7.5.2.6]
mdl (MasN3_43070): multidrug ABC transporter permease/ATP-binding protein [K18889]
MasN3_43080: multidrug ABC transporter ATP-binding protein [K18890]
MasN3_03310: hypothetical protein [K13409]
MasN3_28840: hypothetical protein [K24821]
MasN3_49150: metal ABC transporter permease [K24821]
aprD (MasN3_43780): alkaline protease secretion ATP-binding protein AprD [K12536]
MasN3_34750: ABC transporter ATP-binding protein [K02471]

This pathway is ABC transporters - Massilia varians.
KEGG pathway mvar02010
Class: Environmental Information Processing > Membrane transport
